A KEGG organism pathway
Organism: Carettochelys insculpta (pitted-shelled turtle) (Eukaryotes > Animals > Reptiles > Testudines)
Projected from a reference pathway through KEGG orthologs, so not all of it need apply to this organism.
Only part of this genome's gene assignments is listed here.

Reactions
  cis-4-Hydroxy-D-proline => 1-Pyrroline-4-hydroxy-2-carboxylate. cis-4-Hydroxy-D-proline + Oxygen <=> 1-Pyrroline-4-hydroxy-2-carboxylate + Hydrogen peroxide (R04221, EC 1.4.3.3). Catalysed by D-amino-acid oxidase: DAO (142022652).
  D-Ornithine => 5-Amino-2-oxopentanoic acid. D-Ornithine + H2O + Oxygen <=> 5-Amino-2-oxopentanoic acid + Ammonia + Hydrogen peroxide (R02457, EC 1.4.3.3). Catalysed by D-amino-acid oxidase: DAO.
  D-Arginine => 5-Guanidino-2-oxopentanoate. D-Arginine + H2O + Oxygen <=> 5-Guanidino-2-oxopentanoate + Ammonia + Hydrogen peroxide (R02923, EC 1.4.3.3). Catalysed by D-amino-acid oxidase: DAO.
  D-Aspartate => Oxaloacetate. D-Aspartate + H2O + Oxygen <=> Oxaloacetate + Ammonia + Hydrogen peroxide (R00359, EC 1.4.3.1). Catalysed by D-aspartate oxidase: DDO (142011386).
  D-Glutamine => D-Glutamate. D-Glutamine + H2O <=> D-Glutamate + Ammonia (R01579, EC 3.5.1.2). Catalysed by glutaminase: GLS (142017226).
  L-Serine <=> D-Serine (R00589, EC 5.1.1.18). Catalysed by serine racemase: SRR (142023185).
  D-Proline => 1-Pyrroline-2-carboxylate. D-Proline + Oxygen <=> 1-Pyrroline-2-carboxylate + Hydrogen peroxide (R02894, EC 1.4.3.3). Catalysed by D-amino-acid oxidase: DAO.

Name of this pathway: D-Amino acid metabolism - Carettochelys insculpta (pitted-shelled turtle)
KEGG pathway ciz00470
Class: Metabolism > Metabolism of other amino acids
